Adenosylcobalamin biosynthesis in Pseudolactococcus laudensis

Class: Cofactor biosynthesis. Proteins placed by automatic annotation (unreviewed entries).

Sub-pathway: adenosylcobalamin from cob(II)yrinate a,c-diamide
Step 2 of 7: corrinoid adenosyltransferase (EC 2.5.1.17). Genes: HZR21_11275 (A0A7V8N2T2)
  2 cob(II)yrinate a,c diamide + reduced [electron-transfer flavoprotein] + 2 ATP = 2 adenosylcob(III)yrinate a,c-diamide + 2 triphosphate + oxidized [electron-transfer flavoprotein] + 3 H(+) [RHEA:11528]
  2 cob(II)alamin + reduced [electron-transfer flavoprotein] + 2 ATP = 2 adenosylcob(III)alamin + 2 triphosphate + oxidized [electron-transfer flavoprotein] + 3 H(+) [RHEA:28671]
